Vitamin B6 metabolism in Aneurinibacillus aneurinilyticus ATCC 12856
Subsystem of AGORA2 Aneurinibacillus aneurinilyticus ATCC 12856, a genome-scale metabolic model of Aneurinibacillus aneurinilyticus ATCC 12856, version 2.01. It holds 7 reactions and 7 genes.

1. Erythrose 4-phosphate dehydrogenase, EC 1.2.1.72
   D-Erythrose 4-phosphate + H2O + NAD+ <=> 4-Phospho-D-erythronate + 2 H+ + NADH  (cytosol)
   Genes: g.216026.CDS.3415 or g.216026.CDS.624
   MetaNetX MNXR1822

2. Pyridoxine biosynthesis glutamine amidotransferase, EC 2.4.2.-
   Glyceraldehyde 3-phosphate + L-glutamine + D-ribulose 5-phosphate(2-) => L-glutamate + 3 H2O + H+ + phosphate + Pyridoxal 5-phosphate  (cytosol)
   Genes: g.216026.CDS.5066 or g.216026.CDS.5135
   MetaNetX MNXR79873

3. O-Phospho-4-hydroxy-L-threonine:2-oxoglutarate aminotransferase, EC 2.6.1.52
   L-glutamate + 2-Oxo-3-hydroxy-4-phosphobutanoate <=> 2-Oxoglutarate + O-Phospho-4-hydroxy-L-threonine  (cytosol)
   Genes: g.216026.CDS.1048
   MetaNetX MNXR32039

4. 4-Hydroxy-L-threonine synthase, EC 4.2.3.1
   H2O + O-Phospho-4-hydroxy-L-threonine => 4-Hydroxy-L-threonine + phosphate  (cytosol)
   Genes: g.216026.CDS.198
   MetaNetX MNXR239

5. Pyridoxamine Kinase, EC 2.7.1.35
   ATP + Pyridoxamine => ADP + H+ + Pyridoxamine 5-phosphate  (cytosol)
   Genes: g.216026.CDS.843
   Rhea 25107; KEGG R02493; MetaNetX MNXR103357

6. Pyridoxal Kinase, EC 2.7.1.35
   ATP + Pyridoxal => ADP + H+ + Pyridoxal 5-phosphate  (cytosol)
   Genes: g.216026.CDS.843
   Rhea 10227; KEGG R00174; MetaNetX MNXR103361

7. Pyridoxine Kinase, EC 2.7.1.35
   ATP + Pyridoxine => ADP + H+ + Pyridoxine 5-phosphate  (cytosol)
   Genes: g.216026.CDS.843
   Rhea 25111; KEGG R01909; MetaNetX MNXR103362